# LOC104210771 targets

Organism: Nicotiana sylvestris
Source: PlantRegMap

Genes with the motif in their promoter (528):
LOC104210008 LOC104210009 LOC104210035 LOC104210119 LOC104210159 LOC104210212 LOC104210536 LOC104210592 LOC104210719 LOC104210771 LOC104210810 LOC104210813 LOC104210918 LOC104210998 LOC104211008 LOC104211226 LOC104211414 LOC104211640 LOC104211652 LOC104211680 LOC104211836 LOC104212037 LOC104212112 LOC104212127 LOC104212287
LOC104212409 LOC104212446 LOC104212464 LOC104212474 LOC104212481 LOC104212551 LOC104212615 LOC104212636 LOC104212654 LOC104212730 LOC104212759 LOC104213157 LOC104213180 LOC104213214 LOC104213294 LOC104213329 LOC104213333 LOC104213381 LOC104213453 LOC104213464 LOC104213723 LOC104213893 LOC104213918 LOC104213940 LOC104213993
LOC104214074 LOC104214510 LOC104214523 LOC104214688 LOC104214827 LOC104214850 LOC104214892 LOC104214918 LOC104214919 LOC104215029 LOC104215049 LOC104215161 LOC104215167 LOC104215428 LOC104215474 LOC104215526 LOC104215537 LOC104215695 LOC104215743 LOC104215797 LOC104215819 LOC104215889 LOC104216055 LOC104216064 LOC104216128
LOC104216130 LOC104216224 LOC104216264 LOC104216379 LOC104216396 LOC104216438 LOC104216497 LOC104216583 LOC104216597 LOC104216616 LOC104216623 LOC104216696 LOC104216726 LOC104216858 LOC104216872 LOC104216909 LOC104216921 LOC104216949 LOC104217015 LOC104217043 LOC104217048 LOC104217092 LOC104217256 LOC104217359 LOC104217382
LOC104217419 LOC104217447 LOC104217648 LOC104217658 LOC104217748 LOC104217815 LOC104217856 LOC104217993 LOC104218005 LOC104218066 LOC104218117 LOC104218169 LOC104218275 LOC104218459 LOC104218473 LOC104218478 LOC104218557 LOC104218578 LOC104218631 LOC104218749 LOC104218822 LOC104218896 LOC104218939 LOC104218952 LOC104219068
LOC104219073 LOC104219090 LOC104219123 LOC104219305 LOC104219318 LOC104219371 LOC104219513 LOC104219529 LOC104219570 LOC104219690 LOC104219735 LOC104219823 LOC104219843 LOC104219904 LOC104219908 LOC104219924 LOC104219934 LOC104220051 LOC104220172 LOC104220185 LOC104220348 LOC104220432 LOC104220452 LOC104220485 LOC104220498
LOC104220604 LOC104220623 LOC104220643 LOC104220645 LOC104220692 LOC104220938 LOC104220974 LOC104221010 LOC104221045 LOC104221351 LOC104221375 LOC104221546 LOC104221647 LOC104221893 LOC104221922 LOC104221994 LOC104222033 LOC104222038 LOC104222182 LOC104222448 LOC104222557 LOC104222616 LOC104222631 LOC104222663 LOC104222693
LOC104222736 LOC104222757 LOC104222778 LOC104222846 LOC104222889 LOC104222926 LOC104222927 LOC104223186 LOC104223248 LOC104223252 LOC104223288 LOC104223449 LOC104223548 LOC104223696 LOC104223744 LOC104223774 LOC104223866 LOC104223945 LOC104223954 LOC104223995 LOC104224210 LOC104224254 LOC104224307 LOC104224308 LOC104224389
LOC104224410 LOC104224485 LOC104224496 LOC104224648 LOC104224729 LOC104224733 LOC104224742 LOC104224885 LOC104224986 LOC104224993 LOC104225018 LOC104225129 LOC104225136 LOC104225139 LOC104225159 LOC104225256 LOC104225268 LOC104225300 LOC104225368 LOC104225527 LOC104225833 LOC104225844 LOC104225919 LOC104225928 LOC104226053
LOC104226310 LOC104226348 LOC104226353 LOC104226573 LOC104226733 LOC104226772 LOC104226851 LOC104226960 LOC104227106 LOC104227125 LOC104227192 LOC104227193 LOC104227259 LOC104227261 LOC104227285 LOC104227577 LOC104227760 LOC104227781 LOC104227922 LOC104227929 LOC104228008 LOC104228044 LOC104228124 LOC104228157 LOC104228361
LOC104228384 LOC104228586 LOC104228636 LOC104228686 LOC104228734 LOC104228896 LOC104228906 LOC104228961 LOC104229103 LOC104229184 LOC104229225 LOC104229303 LOC104229437 LOC104229486 LOC104229507 LOC104229603 LOC104229799 LOC104229896 LOC104229907 LOC104229936 LOC104230149 LOC104230208 LOC104230306 LOC104230544 LOC104230550
LOC104230696 LOC104230722 LOC104230746 LOC104230761 LOC104230767 LOC104230818 LOC104230957 LOC104230972 LOC104231061 LOC104231213 LOC104231227 LOC104231313 LOC104231396 LOC104231529 LOC104231643 LOC104231980 LOC104232430 LOC104232460 LOC104232564 LOC104232576 LOC104232652 LOC104232875 LOC104232880 LOC104232885 LOC104232936
LOC104232962 LOC104232992 LOC104233025 LOC104233026 LOC104233051 LOC104233109 LOC104233211 LOC104233324 LOC104233345 LOC104233369 LOC104233434 LOC104233446 LOC104233622 LOC104233650 LOC104233770 LOC104233815 LOC104233909 LOC104234035 LOC104234163 LOC104234254 LOC104234391 LOC104234761 LOC104234801 LOC104234955 LOC104235108
LOC104235415 LOC104235423 LOC104235558 LOC104235877 LOC104235910 LOC104235937 LOC104236032 LOC104236042 LOC104236065 LOC104236156 LOC104236219 LOC104236342 LOC104236366 LOC104236514 LOC104236550 LOC104236565 LOC104236632 LOC104236714 LOC104236735 LOC104236740 LOC104236741 LOC104236772 LOC104237104 LOC104237212 LOC104237355
LOC104237397 LOC104237439 LOC104237450 LOC104237473 LOC104237536 LOC104237609 LOC104237623 LOC104237781 LOC104237881 LOC104237938 LOC104237959 LOC104237973 LOC104237982 LOC104238056 LOC104238351 LOC104238495 LOC104238607 LOC104238700 LOC104238726 LOC104239205 LOC104239310 LOC104239321 LOC104239542 LOC104239591 LOC104239611
LOC104239626 LOC104239689 LOC104239701 LOC104239863 LOC104239914 LOC104239915 LOC104239928 LOC104240015 LOC104240047 LOC104240151 LOC104240246 LOC104240268 LOC104240279 LOC104240301 LOC104240350 LOC104240352 LOC104240453 LOC104240556 LOC104240678 LOC104240689 LOC104240730 LOC104240903 LOC104241027 LOC104241067 LOC104241316
LOC104241344 LOC104241659 LOC104241660 LOC104241678 LOC104241693 LOC104241730 LOC104241895 LOC104241943 LOC104242129 LOC104242137 LOC104242205 LOC104242206 LOC104242213 LOC104242254 LOC104242462 LOC104242622 LOC104242653 LOC104242654 LOC104242670 LOC104242725 LOC104242812 LOC104242830 LOC104242845 LOC104242862 LOC104242959
LOC104243044 LOC104243177 LOC104243203 LOC104243204 LOC104243222 LOC104243256 LOC104243423 LOC104243620 LOC104243730 LOC104243868 LOC104243999 LOC104244118 LOC104244123 LOC104244136 LOC104244160 LOC104244162 LOC104244212 LOC104244278 LOC104244650 LOC104244905 LOC104244948 LOC104245040 LOC104245077 LOC104245131 LOC104245164
LOC104245209 LOC104245265 LOC104245452 LOC104245468 LOC104245469 LOC104245614 LOC104245618 LOC104245629 LOC104245739 LOC104245849 LOC104245901 LOC104245920 LOC104245923 LOC104245989 LOC104245996 LOC104246043 LOC104246109 LOC104246125 LOC104246215 LOC104246260 LOC104246268 LOC104246504 LOC104246610 LOC104246678 LOC104246745
LOC104247095 LOC104247098 LOC104247106 LOC104247165 LOC104247268 LOC104247749 LOC104247762 LOC104247837 LOC104247940 LOC104248063 LOC104248183 LOC104248270 LOC104248314 LOC104248498 LOC104248510 LOC104248636 LOC104248750 LOC104248769 LOC104248811 LOC104248868 LOC104248888 LOC104248978 LOC104249010 LOC104249030 LOC104249121
LOC104249124 LOC104249171 LOC104249200 LOC104249286 LOC104249313 LOC104249352 LOC104249405 LOC104249423 LOC104249483 LOC104249718 LOC104249787 LOC104249792 LOC104249930 LOC104250066 LOC104250149 LOC104250199 LOC104250202 psbC psbD psbJ TRNAE-CUC TRNAG-UCC TRNAN-GUU TRNAP-CGG TRNAR-ACG
TRNAR-UCU TRNAS-GCU trnS
